# Carbon fixation pathways in prokaryotes - Halodesulfurarchaeum formicicum HTSR1
KEGG pathway halh00720
Organism: Halodesulfurarchaeum formicicum HTSR1 (Prokaryotes > Archaea > Methanobacteriota > Halodesulfurarchaeum)
Derived from the reference map by orthology, which does not show that the pathway is active here.
Class: Metabolism > Energy metabolism

Reductive citrate cycle (Arnon-Buchanan cycle) (module M00173, partly present)
1. Acetyl-CoA => Pyruvate. 2 Reduced ferredoxin + Acetyl-CoA + CO2 + 2 H+ <=> 2 Oxidized ferredoxin + Pyruvate + CoA (R01196, EC 1.2.7.1). Catalysed by pyruvate ferredoxin oxidoreductase alpha subunit: HTSR_0781; pyruvate ferredoxin oxidoreductase beta subunit: korB (HTSR_0782).
2. Pyruvate => Phosphoenolpyruvate. ATP + Pyruvate + H2O <=> AMP + Phosphoenolpyruvate + Orthophosphate (R00199, EC 2.7.9.2). Catalysed by pyruvate, water dikinase: ppsA (HTSR_1423).
3. Phosphoenolpyruvate => Oxaloacetate. Orthophosphate + Oxaloacetate <=> H2O + Phosphoenolpyruvate + CO2 (R00345, EC 4.1.1.31). Catalysed by phosphoenolpyruvate carboxylase: ppc (HTSR_1261).
4. Oxaloacetate => (S)-Malate. Reaction R00342. No gene is listed for this step.
5. (S)-Malate <=> Fumarate. (S)-Malate <=> Fumarate + H2O (R01082, EC 4.2.1.2). Catalysed by fumarate hydratase, class II: fumC (HTSR_1079).
6. Fumarate <=> Succinate. Quinone + Succinate <=> Hydroquinone + Fumarate (R02164, EC 1.3.5.1). Catalysed by succinate dehydrogenase flavoprotein subunit: sdhA (HTSR_0612); succinate dehydrogenase iron-sulfur subunit: sdhB (HTSR_0613); succinate dehydrogenase cytochrome b subunit: sdhC (HTSR_0615); succinate dehydrogenase membrane anchor subunit: sdhD (HTSR_0614).
7. Succinate => Succinyl-CoA. ATP + Succinate + CoA <=> ADP + Orthophosphate + Succinyl-CoA (R00405, EC 6.2.1.5). Catalysed by succinyl-CoA synthetase alpha subunit: sucD (HTSR_0528); succinyl-CoA synthetase beta subunit: sucC (HTSR_0529).
8. Succinyl-CoA => 2-Oxoglutarate. Reaction R01197. No gene is listed for this step.
9. 2-Oxoglutarate => Isocitrate. Isocitrate + NADP+ <=> 2-Oxoglutarate + CO2 + NADPH + H+ (R00267, EC 1.1.1.42). Catalysed by isocitrate dehydrogenase: icd (HTSR_1855).
10. Isocitrate => cis-Aconitate. Isocitrate <=> cis-Aconitate + H2O (R01900, EC 4.2.1.3). Catalysed by aconitate hydratase: acnA (HTSR_1672).
11. cis-Aconitate => Citrate. Citrate <=> cis-Aconitate + H2O (R01325, EC 4.2.1.3). Catalysed by aconitate hydratase: acnA.
12. Citrate => (3S)-Citryl-CoA. Reaction R01322. No gene is listed for this step.
13. (3S)-Citryl-CoA => Oxaloacetate + Acetyl-CoA. Reaction R00354. No gene is listed for this step.

Further reactions
* Acetoacetyl-CoA => Acetyl-CoA. 2 Acetyl-CoA <=> CoA + Acetoacetyl-CoA (R00238, EC 2.3.1.9). Catalysed by acetyl-CoA C-acetyltransferase: fadA (HTSR_1165).
* Formate + Tetrahydrofolate => 10-Formyltetrahydrofolate. Tetrahydrofolate + Formate + ATP <=> ADP + Orthophosphate + 10-Formyltetrahydrofolate (R00943, EC 6.3.4.3). Catalysed by formate--tetrahydrofolate ligase: fhs (HTSR_1739).
* 10-Formyltetrahydrofolate => 5,10-Methenyltetrahydrofolate. 5,10-Methenyltetrahydrofolate + H2O <=> 10-Formyltetrahydrofolate + H+ (R01655, EC 3.5.4.9). Catalysed by methylenetetrahydrofolate dehydrogenase (NADP+) / methenyltetrahydrofolate cyclohydrolase: folD (HTSR_1747).
* 5,10-Methenyltetrahydrofolate => 5,10-Methylenetetrahydrofolate. 5,10-Methylenetetrahydrofolate + NADP+ <=> 5,10-Methenyltetrahydrofolate + NADPH (R01220, EC 1.5.1.5). Catalysed by methylenetetrahydrofolate dehydrogenase (NADP+) / methenyltetrahydrofolate cyclohydrolase: folD.
* 5,10-Methylenetetrahydrofolate => 5-Methyltetrahydrofolate. 5-Methyltetrahydrofolate + NAD+ <=> 5,10-Methylenetetrahydrofolate + NADH + H+ (R07168, EC 1.5.1.54). Catalysed by methylenetetrahydrofolate reductase (NADH): HTSR_1220, metF (HTSR_1746).
* Acetate => Acetyl-CoA. ATP + Acetate + CoA <=> AMP + Diphosphate + Acetyl-CoA (R00235, EC 6.2.1.1). Catalysed by acetyl-CoA synthetase: acs1 (HTSR_1608).
